S-adenosylmethioninamine biosynthesis in Massilia violaceinigra

Class: Amine and polyamine biosynthesis. Proteins placed by automatic annotation (unreviewed entries).

Sub-pathway: S-adenosylmethioninamine from S-adenosyl-L-methionine
Step 1 of 1: adenosylmethionine decarboxylase (EC 4.1.1.50). Genes: speD (CR152_09605, A0A2D2DUZ6)
  S-adenosyl-L-methionine + H(+) = S-adenosyl 3-(methylsulfanyl)propylamine + CO2 [RHEA:15981]
